Glycerol degradation via glycerol kinase pathway in Salsuginibacillus halophilus

Class: Polyol metabolism. Proteins placed by automatic annotation (unreviewed entries).

Sub-pathway: sn-glycerol 3-phosphate from glycerol
Step 1 of 1: glycerol kinase (EC 2.7.1.30). Genes: glpK (B0H94_10666, A0A2P8HHY2)
  glycerol + ATP = sn-glycerol 3-phosphate + ADP + H(+) [RHEA:21644]

Sub-pathway: glycerone phosphate from sn-glycerol 3-phosphate (anaerobic route)
Step 1 of 1: glycerol-3-phosphate dehydrogenase (EC 1.1.5.3). Genes: B0H94_107201 (A0A2P8HG73)
  a quinone + sn-glycerol 3-phosphate = dihydroxyacetone phosphate + a quinol [RHEA:18977]
